Organism: Rugosibacter aromaticivorans. Proteins placed by automatic annotation (unreviewed entries).

Member: glycine hydroxymethyltransferase (EC 2.1.2.1). Genes: glyA (PG1C_01860, A0A0C5IXX9)
  (6R)-5,10-methylene-5,6,7,8-tetrahydrofolate + glycine + H2O = (6S)-5,6,7,8-tetrahydrofolate + L-serine [RHEA:15481]
Member: methylenetetrahydrofolate reductase (NADH) (EC 1.5.1.54); methylenetetrahydrofolate reductase [NAD(P)H] (EC 1.5.1.20). Genes: PG1C_02350 (A0A0C5JC53)
  (6S)-5-methyl-5,6,7,8-tetrahydrofolate + NAD(+) = (6R)-5,10-methylene-5,6,7,8-tetrahydrofolate + NADH + H(+) [RHEA:19821]
Member: methenyltetrahydrofolate cyclohydrolase (EC 3.5.4.9); methylenetetrahydrofolate dehydrogenase (NADP(+)) (EC 1.5.1.5). Genes: folD (PG1C_06160, A0A0C5J8A5)
  (6R)-5,10-methenyltetrahydrofolate + H2O = (6R)-10-formyltetrahydrofolate + H(+) [RHEA:23700]
  (6R)-5,10-methylene-5,6,7,8-tetrahydrofolate + NADP(+) = (6R)-5,10-methenyltetrahydrofolate + NADPH [RHEA:22812]

Pathway: tetrahydrofolate interconversion (one-carbon metabolism) in Rugosibacter aromaticivorans.
